Fatty acid elongation in unclassified Lachnospiraceae (metagenomic species pangenome msp_0448)
Subsystem of Gut microbiome atlas model msp_0448, a genome-scale metabolic model of unclassified Lachnospiraceae (metagenomic species pangenome msp_0448). It holds 15 reactions.
The model file names no subsystems; reactions are grouped by the subsystem or pathway that their identifiers have in BiGG, VMH, KEGG or MetaCyc, so a group may be only a fragment of its pathway.

1. Acetyl-CoA:acetyl-CoA C-acetyltransferase (rxn00874), EC 2.3.1.9, 2.3.1.16
   CoA + 3-Oxohexanoyl-CoA -> Acetyl-CoA + Butyryl-CoA  (cytosol)

2. (S)-3-Hydroxydodecanoyl-CoA hydro-lyase (rxn02911), EC 4.2.1.17, 4.2.1.74
   (S)-3-Hydroxydodecanoyl-CoA <-> H2O + (2E)-Dodecenoyl-CoA  (cytosol)

3. (S)-3-Hydroxyhexadecanoyl-CoA:NAD+ oxidoreductase (rxn03239), EC 1.1.1.35, 1.1.1.211
   NAD + (S)-3-Hydroxyhexadecanoyl-CoA <-> NADH + H+ + 3-Oxopalmitoyl-CoA  (cytosol)

4. (S)-3-Hydroxyhexadecanoyl-CoA hydro-lyase (rxn03240), EC 4.2.1.17, 4.2.1.74
   (S)-3-Hydroxyhexadecanoyl-CoA <-> H2O + (2E)-Hexadecenoyl-CoA  (cytosol)

5. (S)-3-Hydroxytetradecanoyl-CoA hydro-lyase (rxn03241), EC 4.2.1.17, 4.2.1.74
   (S)-3-Hydroxytetradecanoyl-CoA <-> H2O + (2E)-Tetradecenoyl-CoA  (cytosol)

6. (S)-3-Hydroxydodecanoyl-CoA:NAD+ oxidoreductase (rxn03242), EC 1.1.1.35, 1.1.1.211
   NAD + (S)-3-Hydroxydodecanoyl-CoA <-> NADH + H+ + 3-Oxododecanoyl-CoA  (cytosol)

7. (S)-Hydroxydecanoyl-CoA:NAD+ oxidoreductase (rxn03244), EC 1.1.1.35, 1.1.1.211
   NADH + H+ + 3-Oxodecanoyl-CoA -> NAD + (S)-Hydroxydecanoyl-CoA  (cytosol)

8. (S)-Hydroxydecanoyl-CoA hydro-lyase (rxn03245), EC 4.2.1.17, 4.2.1.74
   (S)-Hydroxydecanoyl-CoA <-> H2O + (2E)-Decenoyl-CoA  (cytosol)

9. (S)-Hydroxyoctanoyl-CoA:NAD+ oxidoreductase (rxn03246), EC 1.1.1.35, 1.1.1.211
   NADH + H+ + 3-Oxooctanoyl-CoA -> NAD + (S)-Hydroxyoctanoyl-CoA  (cytosol)

10. (S)-Hydroxyoctanoyl-CoA hydro-lyase (rxn03247), EC 4.2.1.17, 4.2.1.74
   (S)-Hydroxyoctanoyl-CoA <-> H2O + (2E)-Octenoyl-CoA  (cytosol)

11. (S)-Hydroxyhexanoyl-CoA:NAD+ oxidoreductase (rxn03249), EC 1.1.1.35, 1.1.1.211
   NADH + H+ + 3-Oxohexanoyl-CoA -> NAD + (S)-Hydroxyhexanoyl-CoA  (cytosol)

12. (S)-Hydroxyhexanoyl-CoA hydro-lyase (rxn03250), EC 4.2.1.17, 4.2.1.74
   (S)-Hydroxyhexanoyl-CoA <-> H2O + (2E)-Hexenoyl-CoA  (cytosol)

13. (3S)-3-Hydroxyacyl-CoA:NAD+ oxidoreductase (rxn06037), EC 1.1.1.35, 1.1.1.211
   NADH + H+ + 3-Oxoacyl-CoA -> NAD + (S)-3-Hydroxyacyl-CoA  (cytosol)

14. (3S)-3-Hydroxyacyl-CoA hydro-lyase (rxn06216), EC 4.2.1.17, 4.2.1.74
   (S)-3-Hydroxyacyl-CoA <-> H2O + trans-2-Enoyl-CoA  (cytosol)

15. (S)-3-Hydroxytetradecanoyl-CoA:NAD+ oxidoreductase (rxn06777), EC 1.1.1.35, 1.1.1.211
   NAD + (S)-3-Hydroxytetradecanoyl-CoA <-> NADH + H+ + 3-Oxotetradecanoyl-CoA  (cytosol)